MapMan bin: Protein biosynthesis > ribosome biogenesis > rRNA biosynthesis > post-transcriptional rRNA modification > methylation > C/D small nucleolar ribonucleoprotein (snoRNP) rRNA methylation complex > component Snu13
Species: Manihot esculenta
Database: MapMan bin assignment (MapMan store resource 540)
Identifier: 17.1.1.2.1.5.4
Parent bin: Protein biosynthesis > ribosome biogenesis > rRNA biosynthesis > post-transcriptional rRNA modification > methylation > C/D small nucleolar ribonucleoprotein (snoRNP) rRNA methylation complex

Genes assigned to this bin (2):
- LOC110616824 (NHP2-like protein 1)
- LOC110630990 (NHP2-like protein 1)
